16S rRNA modification in Bisgaardia hudsonensis M327992

Genome GCF_013377195.1 (Gammaproteobacteria); 12 of 16 orthologous groups present.

- RsmA, 16S rRNA A1518 and A1519 N6-dimethyltransferase RsmA/KsgA/DIM1 (COG0030; EC 2.1.1.182): A6A11_RS08850 (WP_132024390.1, 284 aa)
- RsmB, 16S rRNA C967 or C1407 C5-methylase, RsmB/RsmF family (COG0144; EC 2.1.1.176): A6A11_RS00640 (WP_236824094.1, 447 aa)
- RsmC, 16S rRNA G1207 or 23S rRNA G1835 methylase RsmC/RlmG (COG2813; EC 2.1.1.172;EC 2.1.1.174): A6A11_RS03590 (WP_132022051.1, 333 aa)
- RsmD, 16S rRNA G966 N2-methylase RsmD (COG0742; EC 2.1.1.171): A6A11_RS00250 (WP_132024818.1, 202 aa)
- RsmE, 16S rRNA U1498 N3-methylase RsmE (COG1385; EC 2.1.1.193): A6A11_RS00355 (WP_132023723.1, 244 aa)
- RsmG, 16S rRNA G527 N7-methylase RsmG (COG0357; EC 2.1.1.170): A6A11_RS00165 (WP_132024786.1, 212 aa)
- RmsH, 16S rRNA C1402 N4-methylase RsmH (COG0275; EC 2.1.1.199): A6A11_RS07100 (WP_132023352.1, 321 aa)
- RsmI, 16S rRNA C1402 (ribose-2'-O) methylase RsmI (COG0313; EC 2.1.1.198): A6A11_RS04115 (WP_132022248.1, 281 aa)
- RimM, 16S rRNA maturation factor RimM (COG0806): A6A11_RS09100 (WP_132024472.1, 175 aa)
- RsuA, 16S rRNA U516 or 23S rRNA U2605 pseudouridylate synthase RsuA (COG1187; EC 5.4.99.19): A6A11_RS01190 (WP_132024018.1, 230 aa), A6A11_RS02210 (WP_132021565.1, 233 aa), A6A11_RS03940 (WP_132022180.1, 362 aa)
- YbeY, 16S rRNA maturation RNase YbeY (COG0319): A6A11_RS07130 (WP_132023364.1, 155 aa)
- RlmE, 16S rRNA U1369 methylase RlmE/FtsJ (COG0293): A6A11_RS04070 (WP_132022230.1, 209 aa)
Not found in this genome: IMP4 (COG2136), Nop10 (COG2260), Tsr3 (COG2042), GAR1 (COG3277)
